Pathway: Propanoate metabolism - Allobaculum mucilyticum
KEGG pathway amuo00640
Organism: Allobaculum mucilyticum (Prokaryotes > Bacteria > other Bacillota > Allobaculum)
Derived from the reference map by orthology, which does not show that the pathway is active here.
Class: Metabolism > Carbohydrate metabolism

Reactions
- Propanoyl-CoA <=> Propenoyl-CoA. Electron-transferring flavoprotein + Propanoyl-CoA <=> Reduced electron-transferring flavoprotein + Propenoyl-CoA (R04432, EC 1.3.8.1). Catalysed by butyryl-CoA dehydrogenase: KWG62_00855.
- (Z)-But-2-ene-1,2,3-tricarboxylate <=> (2S,3R)-3-Hydroxybutane-1,2,3-tricarboxylate. (2S,3R)-3-Hydroxybutane-1,2,3-tricarboxylate <=> (Z)-But-2-ene-1,2,3-tricarboxylate + H2O (R04425, EC 4.2.1.99). Catalysed by aconitate hydratase A / 2-methylisocitrate dehydratase: KWG62_01840.
- Propanoyl phosphate <=> Propanoyl-CoA. Propanoyl-CoA + Orthophosphate <=> Propanoyl phosphate + CoA (R00921, EC 2.3.1.8). Catalysed by phosphate acetyltransferase: pta (KWG62_07870).
- Propanoate <=> Propanoyl-CoA. Acetyl-CoA + Propanoate <=> Acetate + Propanoyl-CoA (R00928, EC 2.8.3.1). Catalysed by propionate CoA-transferase: KWG62_00830.
- Propanoate <=> Propanoyl phosphate. ATP + Propanoate <=> ADP + Propanoyl phosphate (R01353, EC 2.7.2.1). Catalysed by acetate kinase: KWG62_10720.
- 2-Hydroxybutanoic acid <=> 2-Oxobutanoate. 2-Hydroxybutanoic acid + NAD+ <=> 2-Oxobutanoate + NADH + H+ (R01000, EC 1.1.1.27). Catalysed by L-lactate dehydrogenase: KWG62_01900, KWG62_12500.
- Propane-1,2-diol <=> (S)-Lactaldehyde. Propane-1,2-diol + NAD+ <=> (S)-Lactaldehyde + NADH + H+ (R02257, EC 1.1.1.77). Catalysed by lactaldehyde reductase: fucO (KWG62_04430).
- (S)-Lactate <=> Lactoyl-CoA. Lactoyl-CoA + Propanoate <=> (S)-Lactate + Propanoyl-CoA (R01449, EC 2.8.3.1). Catalysed by propionate CoA-transferase: KWG62_00830.
